# Rab27a
Organism: Rattus norvegicus (translated from human by orthology)
Evidence: text mining, prediction, high-throughput screens or automatic expansion of pathway diagrams; not curated as such by hand
Identifier: P23640
Protein name: Ras-related protein Rab-27A

Text-mined or predicted regulation:
1. Rbpj induces transcription of Rab27a [ExTRI; PMID 15247148]
2. Transcription factors without a cited paper, each regulates transcription of Rab27a: A0A0G2K331, A0A8I5ZY95, A6HRJ3, A6JIQ4, A6JL60, A6KCI3, A6KIC0, Arid3a, Atf7, Crem, F7EYG9, Hmbox1, Ikzf1, Irf9, Lyl1, Sox6, Stat5b, Tbp, Tcf7, Tgif2, Thap1, Zeb2, Zfp318, Zfp658 [ReMap, DoRothEA confidence D]; A0A8I5ZMQ8, E2f4, Fos, Foxa1, Foxp1, Gata2, Hnf4a, Spi1, Tal1, Tfap2c [PAZAR, DoRothEA confidence D]; A6HIJ2, Tfdp1 [JASPAR, ReMap, DoRothEA confidence C]; A6KC47, Ets1 [ARACNe-GTEx, PAZAR, DoRothEA confidence D]; Rad21 [ENCODE-proximal]; Runx1 [ARACNe-GTEx, ReMap, DoRothEA confidence C]